Pathway: Styrene degradation - Paludibaculum fermentans
KEGG pathway pfer00643
Organism: Paludibaculum fermentans (Prokaryotes > Bacteria > Acidobacteriota > Paludibaculum)
The steps and any description are KEGG's general ones. This genome's genes are matched to them by orthology.
Class: Metabolism > Xenobiotics biodegradation and metabolism

[Reactions]
  Homogentisate => 4-Maleylacetoacetate. Homogentisate + Oxygen <=> 4-Maleylacetoacetate (R02519, EC 1.13.11.5). Catalysed by homogentisate 1,2-dioxygenase: IRI77_05800.
  4-Fumarylacetoacetate => Fumarate + Acetoacetate. Acetoacetate + Fumarate <=> 4-Fumarylacetoacetate + H2O (R01364, EC 3.7.1.2). Catalysed by fumarylacetoacetase: fahA (IRI77_24360).
  Acrylamide => Acrylic acid. Acrylic acid + Ammonia <=> Acrylamide + H2O (R05551, EC 3.5.1.4). Catalysed by amidase: IRI77_35765, IRI77_02345, IRI77_04165, IRI77_12570.
  2-Phenylacetamide => Phenylacetic acid. 2-Phenylacetamide + H2O <=> Phenylacetic acid + Ammonia (R02540, EC 3.5.1.4). Catalysed by amidase: IRI77_35765, IRI77_02345, IRI77_04165, IRI77_12570.
